Cysteine biosynthesis in Paramuribaculum intestinale DSM 100764

Genome GCF_030759015.1 (Bacteroidota); 3 of 8 orthologous groups present.

- CysH, Phosphoadenylyl sulfate (PAPS) reductase (COG0175; EC 1.8.4.8): NF347_RS08750 (WP_107681630.1, 261 aa)
- CysE, Serine acetyltransferase (COG1045; EC 2.3.1.30): NF347_RS07425 (WP_107035286.1, 201 aa), NF347_RS11320 (WP_107035069.1, 298 aa), NF347_RS12980 (WP_107036464.1, 201 aa)
- CysK, Cysteine synthase (COG0031; EC 2.5.1.47): NF347_RS06220 (WP_107034884.1, 310 aa)
Not found in this genome: CysN (COG2895), MET3 (COG2046), CysC (COG0529), CysJ (COG0369), CysI (COG0155)
